Pyridoxine 5'-phosphate biosynthesis in Halomonas campaniensis

Class: Cofactor biosynthesis. Proteins placed by automatic annotation (unreviewed entries).

Sub-pathway: pyridoxine 5'-phosphate from D-erythrose 4-phosphate
Step 2 of 5: 4-phosphoerythronate dehydrogenase (EC 1.1.1.290). Genes: pdxB (JI62_16090, A0A246RZX7), pdxB (BDK63_001247, A0A7W5K1S9)
  4-phospho-D-erythronate + NAD(+) = (R)-3-hydroxy-2-oxo-4-phosphooxybutanoate + NADH + H(+) [RHEA:18829]
Step 3 of 5: phosphoserine transaminase (EC 2.6.1.52). Genes: serC (JI62_18265, A0A246RVS4), serC (BDK63_003374, A0A7W5PC74)
  4-(phosphooxy)-L-threonine + 2-oxoglutarate = (R)-3-hydroxy-2-oxo-4-phosphooxybutanoate + L-glutamate [RHEA:16573]
  O-phospho-L-serine + 2-oxoglutarate = 3-phosphooxypyruvate + L-glutamate [RHEA:14329]
Step 4 of 5: 4-hydroxythreonine-4-phosphate dehydrogenase (EC 1.1.1.262). Genes: pdxA (JI62_03580, A0A246S439), pdxA (BDK63_001011, A0A7W5K1C8)
  4-(phosphooxy)-L-threonine + NAD(+) = 3-amino-2-oxopropyl phosphate + CO2 + NADH [RHEA:32275]
Step 5 of 5: pyridoxine 5'-phosphate synthase (EC 2.6.99.2). Genes: pdxJ (JI62_19130, A0A246RXX2), pdxJ (BDK63_003039, A0A7W5K582)
  3-amino-2-oxopropyl phosphate + 1-deoxy-D-xylulose 5-phosphate = pyridoxine 5'-phosphate + phosphate + 2 H2O + H(+) [RHEA:15265]
